Betaine biosynthesis via choline pathway in Aestuariivirga litoralis

Class: Amine and polyamine biosynthesis. Proteins placed by automatic annotation (unreviewed entries).

Sub-pathway: betaine from betaine aldehyde
Step 1 of 1: betaine-aldehyde dehydrogenase (EC 1.2.1.8); choline dehydrogenase (EC 1.1.99.1). Genes: betA (DK847_03520, A0A2W2AYL9)
  betaine aldehyde + NAD(+) + H2O = glycine betaine + NADH + 2 H(+) [RHEA:15305]
  choline + A = betaine aldehyde + AH2 [RHEA:17433]

Not placed at a step:
Other members. Genes: betI (DK847_12790, A0A2W2C925)
